MapMan bin: Solute transport > channels > VIC superfamily > cyclic nucleotide-gated cation channel (CNGC)
Species: Zea mays
Database: MapMan bin assignment (PLAZA 5.0)
Identifier: 24.3.2.4
Parent bin: Solute transport > channels > VIC superfamily

Genes assigned to this bin (17):
- LOC103650266 (putative cyclic nucleotide-gated ion channel 9)
- Zm00001eb204240
- LOC100286178 (uncharacterized LOC100286178)
- LOC103643044 (cyclic nucleotide-gated ion channel 18)
- LOC100191751 (Cyclic nucleotide-gated ion channel 2)
- CNGC17_1
- Zm00001eb204250
- LOC103627804 (probable cyclic nucleotide-gated ion channel 20, chloroplastic)
- LOC103639734 (cyclic nucleotide-gated ion channel 17)
- LOC100285121 (cyclic nucleotide-gated ion channel 2)
- LOC103626042 (putative cyclic nucleotide-gated ion channel 9)
- LOC103629857 (cyclic nucleotide-gated ion channel 1)
- LOC103627435 (protein CNGC15b)
- LOC100285094 (uncharacterized LOC100285094)
- LOC100272382 (Cyclic nucleotide-gated ion channel 2)
- LOC100281197 (uncharacterized LOC100281197)
- LOC100273558 (uncharacterized LOC100273558)
